One subsystem of SRR22360831_bin.6 (ParkinsonLab/Chicken_microbiome), a genome-scale metabolic model of Candidatus Gallimonas intestinigallinarum: 12 reactions and 4 genes.

1. D-Ribose 1,5-phosphomutase, EC 5.4.2.2, 2.7.5.1
   Ribose 1-phosphate ⇌ ribose-5-phosphate  (cytosol)
   Genes: k141_47230_7932_6331
   MetaNetX MNXR106810

2. alpha-D-Hexose 1-phosphate 1,6-phosphomutase, EC 5.4.2.2, 2.7.5.1
   alpha-D-Hexose 1-phosphate ⇌ alpha-D-Hexose 6-phosphate  (cytosol)
   Genes: k141_47230_7932_6331
   KEGG R03319; MetaNetX MNXR108091

3. 1,4-alpha-D-Glucan:orthophosphate alpha-D-glucosyltransferase, EC 2.4.1.1
   Phosphate + Starch → Glucose-1-phosphate + Amylose  (cytosol)
   Genes: k141_13185_1309_3660 or k141_26129_750_2669

4. alpha-D-Glucose 1-phosphate 1,6-phosphomutase, EC 5.4.2.2, 2.7.5.1
   Glucose-1-phosphate ⇌ D-glucose-6-phosphate  (cytosol)
   Genes: k141_47230_7932_6331
   KEGG R08639; MetaNetX MNXR102548

5. glycogen phosphorylase, EC 2.4.1.1
   Phosphate + branching glycogen ⇌ Glucose-1-phosphate + glycogen(n-1)branch  (cytosol)
   Genes: k141_13185_1309_3660 or k141_26129_750_2669

6. alpha-D-glucose 1,6-phosphomutase, EC 5.4.2.2, 2.7.5.1
   Glucose-1-phosphate ⇌ beta-D-Glucose 6-phosphate  (cytosol)
   Genes: k141_47230_7932_6331

7. Amylomaltase (maltotriose), EC 2.4.1.25, 2.4.1.3
   Maltose + Amylotriose ⇌ D-Glucose + Maltotetraose  (cytosol)
   Genes: k141_16169_151_1548
   MetaNetX MNXR95800

8. Amylomaltase (maltotetraose), EC 2.4.1.25, 2.4.1.3
   Maltose + Maltotetraose ⇌ D-Glucose + Maltopentaose  (cytosol)
   Genes: k141_16169_151_1548
   MetaNetX MNXR95801

9. Amylomaltase (maltopentaose), EC 2.4.1.25, 2.4.1.3
   Maltose + Maltopentaose ⇌ D-Glucose + Maltohexaose  (cytosol)
   Genes: k141_16169_151_1548
   MetaNetX MNXR95802

10. Amylomaltase (maltohexaose), EC 2.4.1.25, 2.4.1.3
   Maltose + Maltohexaose ⇌ D-Glucose + Maltoheptaose  (cytosol)
   Genes: k141_16169_151_1548
   MetaNetX MNXR95803

11. D-Ribose 1,5-phosphomutase, EC 5.4.2.2, 2.7.5.1
   Ribose 1-phosphate ⇌ alpha-D-Ribose 5-phosphate  (cytosol)
   Genes: k141_47230_7932_6331

12. R06185, EC 2.4.1.1
   Phosphate + Dextrin → Glucose-1-phosphate + Amylose  (cytosol)
   Genes: k141_13185_1309_3660 or k141_26129_750_2669

Genes: k141_47230_7932_6331, k141_13185_1309_3660, k141_26129_750_2669, k141_16169_151_1548

Subsystem: glycogen degradation II